Pathway: Purine metabolism - Candidatus Sneabacter namystus
KEGG pathway snay00230
Organism: Candidatus Sneabacter namystus (Prokaryotes > Bacteria > Alphaproteobacteria > Sneabacter)
Derived from the reference map by orthology, which does not show that the pathway is active here.
Only part of this genome's gene assignments is listed here.
Class: Metabolism > Nucleotide metabolism

Reactions
* GTP => Guanosine 3'-diphosphate 5'-triphosphate. ATP + GTP <=> AMP + Guanosine 3'-diphosphate 5'-triphosphate (R00429, EC 2.7.6.5). Catalysed by GTP diphosphokinase / guanosine-3',5'-bis(diphosphate) 3'-diphosphatase: FZC37_01205.
* Guanosine 3',5'-bis(diphosphate) <=> GDP. Guanosine 3',5'-bis(diphosphate) + H2O <=> GDP + Diphosphate (R00336, EC 3.1.7.2). Catalysed by GTP diphosphokinase / guanosine-3',5'-bis(diphosphate) 3'-diphosphatase: FZC37_01205.
